Organism: Phyllostachys edulis
Source: MapMan bin assignment (PLAZA 5.0)

Genes assigned to this bin (2):
- PH02Gene17219
- PH02Gene34016

MapMan bin: Protein modification > tyrosine sulfation > tyrosyl protein sulfotransferase
Identifier: 18.6.1
Parent bin: Protein modification > tyrosine sulfation
